Sphingolipid metabolism - Thermoleptolyngbya sichuanensis
KEGG pathway theu00600
Organism: Thermoleptolyngbya sichuanensis (Prokaryotes > Bacteria > Cyanobacteriota > Thermoleptolyngbya)
The steps and any description are KEGG's general ones. This genome's genes are matched to them by orthology.
Class: Metabolism > Lipid metabolism

Reactions:
3-Dehydrosphinganine => Oxidized ceramide. 3-Dehydrosphinganine + Acyl-CoA <=> Oxidized ceramide + CoA (R13552, EC 2.3.1.-). Catalysed by bacterial ceramide synthase: HPC62_06395.
Sulfatide => Galactosylceramide. Sulfatide + H2O <=> Galactosylceramide + Sulfate (R04856, EC 3.1.6.1). Catalysed by arylsulfatase: HPC62_10000.
Glucosylceramide => N-Acylsphingosine. Glucosylceramide + H2O <=> D-Glucose + N-Acylsphingosine (R01498, EC 3.2.1.45). Catalysed by non-lysosomal glucosylceramidase: HPC62_03700.
D-Glucosylsphingosine => Sphingosine. D-Glucosylsphingosine + H2O <=> D-Glucose + Sphingosine (R13178, EC 3.2.1.45). Catalysed by non-lysosomal glucosylceramidase: HPC62_03700.
